One subsystem of EMBL GEMs Tepidimonas taiwanensis VT154 175, a genome-scale metabolic model of Tepidimonas taiwanensis VT154 175: 4 reactions and 4 genes.
The model file names no subsystems; reactions are grouped by the subsystem or pathway that their identifiers have in BiGG, VMH, KEGG or MetaCyc, so a group may be only a fragment of its pathway.

reaction | equation | compartment | EC | gene rule | PMID
Nicotinate-mononucleotide adenylyltransferase | ATP + Deamino-NAD+ + L-Glutamine + H2O => AMP + L-Glutamate + H+ + NAD+ + Diphosphate | cytosol | 6.3.5.1 | WP_043701707.1 or WP_052231404.1 | -
Nicotinamide ribonucleotide phosphohydrolase | H2O + NMN => Phosphate + N Ribosylnicotinamide C11H15N2O5 | cytosol | 3.1.3.5 | WP_043698892.1 or WP_043702835.1 | -
Nicotinate D-ribonucleotide synthase (ATP) | ATP + Nicotinate D-ribonucleoside => ADP + H+ + Nicotinate D-ribonucleotide | cytosol | 2.7.1.173 | WP_043698892.1 or WP_043702835.1 | -
5'-nucleotidase | H2O + Nicotinate D-ribonucleotide => Phosphate + Nicotinate D-ribonucleoside | cytosol | 3.1.3.5 | WP_043698892.1 | -

Genes: WP_043701707.1, WP_052231404.1, WP_043698892.1, WP_043702835.1

Subsystem: NAD Metabolism